Organism: Actinomadura spongiicola. Proteins placed by automatic annotation (unreviewed entries).

Member: beta-ketoacyl-[acyl-carrier-protein] synthase III (EC 2.3.1.180). Genes: fabH (D0T12_30675, A0A372G8K5), fabH (D0T12_28715, A0A372GA35)
  malonyl-[ACP] + acetyl-CoA + H(+) = 3-oxobutanoyl-[ACP] + CO2 + CoA [RHEA:12080]
Member: 3-oxoacyl-[acyl-carrier-protein] reductase (EC 1.1.1.100). Genes: fabG (D0T12_17470, A0A372GFW5), fabG (D0T12_19570, A0A372GG24)
  a (3R)-hydroxyacyl-[ACP] + NADP(+) = a 3-oxoacyl-[ACP] + NADPH + H(+) [RHEA:17397]
Member: beta-ketoacyl-[acyl-carrier-protein] synthase I (EC 2.3.1.41); beta-ketoacyl-[acyl-carrier-protein] synthase II (EC 2.3.1.179). Genes: D0T12_30665 (A0A372G8E4)
  a fatty acyl-[ACP] + malonyl-[ACP] + H(+) = a 3-oxoacyl-[ACP] + holo-[ACP] + CO2 [RHEA:22836]
  (9Z)-hexadecenoyl-[ACP] + malonyl-[ACP] + H(+) = 3-oxo-(11Z)-octadecenoyl-[ACP] + holo-[ACP] + CO2 [RHEA:55040]
Other members. Genes: acpP (D0T12_30670, A0A372G8D7)

Pathway: fatty acid biosynthesis (lipid metabolism) in Actinomadura spongiicola.
